Ribosome 30S subunit in Swingsia samuiensis AH83

Genome GCF_006542355.1 (Alphaproteobacteria); 20 of 21 orthologous groups present.

- RpsA, Ribosomal protein S1 (COG0539): E3D00_RS02820 (WP_141459760.1, 570 aa)
- RpsB, Ribosomal protein S2 (COG0052): E3D00_RS00385 (WP_141458920.1, 263 aa)
- RpsC, Ribosomal protein S3 (COG0092): E3D00_RS01975 (WP_141459472.1, 225 aa)
- RpsD, Ribosomal protein S4 or related protein (COG0522): E3D00_RS07910 (WP_141461493.1, 205 aa)
- RpsE, Ribosomal protein S5 (COG0098): E3D00_RS01920 (WP_141459453.1, 190 aa)
- RpsF, Ribosomal protein S6 (COG0360): E3D00_RS01700 (WP_141459379.1, 161 aa)
- RpsG, Ribosomal protein S7 (COG0049): E3D00_RS02020 (WP_141459485.1, 158 aa)
- RpsH, Ribosomal protein S8 (COG0096): E3D00_RS01935 (WP_141459459.1, 132 aa)
- RpsI, Ribosomal protein S9 (COG0103): E3D00_RS06985 (WP_141461177.1, 163 aa)
- RpsJ, Ribosomal protein S10 (COG0051): E3D00_RS02010 (WP_007282720.1, 102 aa)
- RpsL, Ribosomal protein S12 (COG0048): E3D00_RS02025 (WP_010502158.1, 123 aa)
- RpsM, Ribosomal protein S13 (COG0099): E3D00_RS01895 (WP_141459444.1, 125 aa)
- RpsN, Ribosomal protein S14 (COG0199): E3D00_RS01940 (WP_141459461.1, 101 aa)
- RpsO, Ribosomal protein S15P/S13E (COG0184): E3D00_RS02350 (WP_141459602.1, 89 aa)
- RpsP, Ribosomal protein S16 (COG0228): E3D00_RS01000 (WP_141459148.1, 116 aa)
- RpsQ, Ribosomal protein S17 (COG0186): E3D00_RS01960 (WP_141459466.1, 90 aa)
- RpsR, Ribosomal protein S18 (COG0238): E3D00_RS01695 (WP_141459377.1, 93 aa)
- RpsS, Ribosomal protein S19 (COG0185): E3D00_RS01985 (WP_007282725.1, 92 aa)
- RpsT, Ribosomal protein S20 (COG0268): E3D00_RS10310 (WP_141462302.1, 89 aa)
- RpsU, Ribosomal protein S21 (COG0828): E3D00_RS00615 (WP_141459012.1, 67 aa)
Not found in this genome: RpsK (COG0100)
